miRNA degrading enzymes
Pan troglodytes pathway, WikiPathways WP4316
This pathway was inferred from Homo sapiens pathway WP4316.gpml (WP4316_r120818) with a 100.0% conversion rate.
Classified as: microRNA pathway

MicroRNAs (miRNAs) are short RNAs that are important for the regulation of numerous biological processes. Accordingly, the expression of miRNAs is itself tightly controlled by mechanisms acting at the level of transcription as well as processing of miRNA precursors. Recently, active degradation of mature miRNAs has been identified as another mechanism that is important for miRNA homeostasis. In cultured human cells, ribosomal RNA processing protein 41 (RRP41) and polynucleotide phosphorylase (PNPT1) degrade specific miRNAs in the 3'-to-5'direction. (Adapted from Großhans H. et al 2012.)


Also drawn, without a connecting line: EXOSC4; XRN1; PNPT1

Genes and proteins (3): EXOSC4, PNPT1, XRN1

Diagram labels: miRNA; 3'-P
References:
- Rüegger S et al. (2012) MicroRNA turnover: when, how, and why. Trends Biochem Sci. PMID 22921610
- Zhang Z et al. (2012) MicroRNA degradation and turnover: regulating the regulators. Wiley Interdiscip Rev RNA. PMID 22461385